# LOC107420087 targets

Organism: Ziziphus jujuba
Source: PlantRegMap
Method: promoter motif matches that lie in conserved elements or pass the FunTFBS conservation filter

Targets with a functional binding site (FunTFBS) (40):
LOC107403357, LOC107403712, LOC107403899, LOC107404403, LOC107405276, LOC107405339, LOC107405889, LOC107406699, LOC107406733, LOC107406956, LOC107411436, LOC107412533, LOC107414228, LOC107416036, LOC107416255, LOC107416386, LOC107416690, LOC107417741, LOC107418142, LOC107418994, LOC107419444, LOC107419536, LOC107419876, LOC107422369, LOC107426114,
LOC107426771, LOC107427284, LOC107427403, LOC107427709, LOC107429151, LOC107429167, LOC107430032, LOC107430376, LOC107430470, LOC107432594, LOC107433345, LOC107433623, LOC107434373, LOC107434739, LOC107434798

Targets with a motif in a conserved element (94):
LOC107435267, LOC107420853, LOC107422950, LOC107415347, LOC107424844, LOC107425173, LOC107425064, LOC107419765, LOC107422035, LOC107403892, LOC107413969, LOC107403269, LOC107406503, LOC107422093, LOC107430171, LOC107423809, LOC107407213, LOC107406351, LOC107434357, LOC107418131, LOC107423923, LOC107432098, LOC107403467, LOC107432807, LOC107412001,
LOC107430443, LOC107418582, LOC107419545, LOC107414653, LOC107418010, LOC107429863, LOC107404098, LOC107404357, LOC107418143, LOC107404556, LOC107403961, LOC107432344, LOC107418304, LOC107411109, LOC107417648, LOC107426259, LOC107430240, LOC107403412, LOC107411160, LOC107430182, LOC107422210, LOC107418190, LOC107422100, LOC107432745, LOC107417389,
LOC107415611, LOC107432777, LOC107435680, LOC107415676, LOC107430610, LOC107417398, LOC107419217, LOC107406482, LOC107413573, LOC107425253, TRNAI-UAU, LOC107417055, LOC107404799, LOC107418631, LOC107432941, LOC107422659, LOC107407190, LOC107425184, LOC107403349, LOC107435580, LOC107428269, LOC107406584, LOC107404173, LOC107417013, LOC107405425,
LOC107433336, LOC107417761, LOC107418747, LOC107432485, LOC107416978, LOC107411788, LOC107405051, LOC107418903, LOC107415796, LOC107414539, LOC107406693, TRNAR-CCU, LOC107415231, LOC107407254, LOC107431411, LOC107406688, LOC107406962, LOC107424433, LOC107431897

Product: probable WRKY transcription factor 50
